Purine and Pyrimidine Biosynthesis in Campylobacter mucosalis DSM 21682
Subsystem of EMBL GEMs Campylobacter mucosalis DSM 21682, a genome-scale metabolic model of Campylobacter mucosalis DSM 21682. It holds 22 reactions and 20 genes.
The model file names no subsystems; reactions are grouped by the subsystem or pathway that their identifiers have in BiGG, VMH, KEGG or MetaCyc, so a group may be only a fragment of its pathway.

- L-Aspartate + GTP + IMP => N6-(1,2-Dicarboxyethyl)-AMP + GDP + 2 H+ + Phosphate in the cytosol. Adenylosuccinate synthase (EC 6.3.4.4), encoded by WP_034969478.1.
- N6-(1,2-Dicarboxyethyl)-AMP <=> AMP + Fumarate in the cytosol. Adenylsuccinate lyase (EC 4.3.2.2), encoded by WP_034970167.1.
- (S)-2-[5-Amino-1-(5-phospho-D-ribosyl)imidazole-4-carboxamido]succinate <=> 5-Amino-1-(5-Phospho-D-ribosyl)imidazole-4-carboxamide + Fumarate in the cytosol. Adenylosuccinate lyase (EC 4.3.2.2), encoded by WP_034970167.1.
- 10-Formyltetrahydrofolate + 5-Amino-1-(5-Phospho-D-ribosyl)imidazole-4-carboxamide <=> 5-Formamido-1-(5-phospho-D-ribosyl)imidazole-4-carboxamide + 5,6,7,8-Tetrahydrofolate in the cytosol. Phosphoribosylaminoimidazolecarboxamide formyltransferase (EC 2.1.2.3), encoded by WP_034969767.1.
- H2O + IMP <=> 5-Formamido-1-(5-phospho-D-ribosyl)imidazole-4-carboxamide in the cytosol. IMP cyclohydrolase (EC 3.5.4.10), encoded by WP_034969767.1.
- 10-Formyltetrahydrofolate + N1-(5-Phospho-D-ribosyl)glycinamide <=> N2-Formyl-N1-(5-phospho-D-ribosyl)glycinamide + H+ + 5,6,7,8-Tetrahydrofolate in the cytosol. Phosphoribosylglycinamide formyltransferase (EC 2.1.2.2), encoded by WP_034968323.1 or WP_034970122.1.
- ATP + N2-Formyl-N1-(5-phospho-D-ribosyl)glycinamide + L-Glutamine + H2O => ADP + 2-(Formamido)-N1-(5-phospho-D-ribosyl)acetamidine + L-Glutamate + H+ + Phosphate in the cytosol. Phosphoribosylformylglycinamidine synthase (EC 6.3.5.3), encoded by WP_034966971.1 or WP_034969762.1.
- ATP + 2-(Formamido)-N1-(5-phospho-D-ribosyl)acetamidine => ADP + 5-amino-1-(5-phospho-D-ribosyl)imidazole + 2 H+ + Phosphate in the cytosol. Phosphoribosylaminoimidazole synthase (EC 6.3.3.1), encoded by WP_034969375.1 or WP_034970106.1.
- 5-amino-1-(5-phospho-D-ribosyl)imidazole + ATP + Bicarbonate => 5-phosphoribosyl-5-carboxyaminoimidazole + ADP + H+ + Phosphate in the cytosol. Phosphoribosylaminoimidazole carboxylase (EC 6.3.4.18), encoded by WP_034970146.1.
- 5-amino-1-(5-phospho-D-ribosyl)imidazole-4-carboxylate <=> 5-phosphoribosyl-5-carboxyaminoimidazole in the cytosol. Phosphoribosylaminoimidazole carboxylase (mutase rxn) (EC 5.4.99.18), encoded by WP_034969293.1 or WP_034970146.1.
- L-Aspartate + Carbamoyl phosphate => N-Carbamoyl-L-aspartate + H+ + Phosphate in the cytosol. Aspartate carbamoyltransferase (EC 2.1.3.2), encoded by WP_034969860.1.
- (S)-Dihydroorotate + H2O <=> N-Carbamoyl-L-aspartate + H+ in the cytosol. Dihydroorotase (EC 3.5.2.3), encoded by WP_034967905.1 or WP_034969861.1.
- ATP + L-Glutamine + H2O + UTP => ADP + CTP + L-Glutamate + 2 H+ + Phosphate in the cytosol. CTP synthase (glutamine) (EC 6.3.4.2), no gene assigned.
- (S)-Dihydroorotate + O2 => Hydrogen peroxide + Orotate in the cytosol. Dihydoorotic acid dehydrogenase  irreversible (EC 1.3.99.11), no gene assigned.
- Orotidine 5'-phosphate + Diphosphate <=> Orotate + 5-Phospho-alpha-D-ribose 1-diphosphate in the cytosol. Orotate phosphoribosyltransferase (EC 2.4.2.10), encoded by WP_034969932.1.
- L-Glutamine + H2O + 5-Phospho-alpha-D-ribose 1-diphosphate => L-Glutamate + Diphosphate + 5-Phospho-beta-D-ribosylamine in the cytosol. Glutamine phosphoribosyldiphosphate amidotransferase (EC 2.4.2.14), no gene assigned.
- ATP + Glycine + 5-Phospho-beta-D-ribosylamine <=> ADP + N1-(5-Phospho-D-ribosyl)glycinamide + H+ + Phosphate in the cytosol. Phosphoribosylglycinamide synthase (EC 6.3.4.13), encoded by WP_034969375.1.
- H2O + IMP + NAD+ => H+ + NADH + Xanthosine 5'-phosphate in the cytosol. IMP dehydrogenase (EC 1.1.1.205), encoded by WP_034967930.1.
- ATP + L-Glutamine + H2O + Xanthosine 5'-phosphate => AMP + L-Glutamate + GMP + 2 H+ + Diphosphate in the cytosol. GMP synthase (EC 6.3.5.2), encoded by WP_034967819.1 or WP_034970144.1.
- DATP + GMP <=> DADP + GDP in the cytosol. Guanylate kinase  GMPdATP (EC 2.7.4.8), no gene assigned.
- H+ + Orotidine 5'-phosphate => CO2 + UMP in the cytosol. Orotidine-5'-phosphate decarboxylase (EC 4.1.1.23), encoded by WP_034969203.1.
- 5-amino-1-(5-phospho-D-ribosyl)imidazole-4-carboxylate + L-Aspartate + ATP => (S)-2-[5-Amino-1-(5-phospho-D-ribosyl)imidazole-4-carboxamido]succinate + ADP + H+ + Phosphate in the cytosol. Phosphoribosylaminoimidazolesuccinocarboxamide synthase (EC 6.3.2.6), encoded by WP_034966976.1.

Genes: WP_034970167.1, WP_034969478.1, WP_034969767.1, WP_034970146.1, WP_034969293.1, WP_034969860.1, WP_034967905.1, WP_034969861.1, WP_034968323.1, WP_034970122.1, WP_034967819.1, WP_034970144.1, WP_034967930.1, WP_034969203.1, WP_034969932.1, WP_034969375.1, WP_034970106.1, WP_034966976.1, WP_034966971.1, WP_034969762.1